MapMan bin: Amino acid metabolism > shikimate group amino acid biosynthesis > phenylalanine and tyrosine > prephenate aminotransferase (PPA-AT)
Species: Chenopodium quinoa
Database: MapMan bin assignment (MapMan store resource 546)
Identifier: 4.5.2.2
Parent bin: Amino acid metabolism > shikimate group amino acid biosynthesis > phenylalanine and tyrosine

Genes assigned to this bin (4):
aur62000485-ra, aur62006827-ra, aur62029939-ra, aur62033748-ra
